Arginine biosynthesis - Methylobacterium phyllosphaerae
KEGG pathway mphy00220
Organism: Methylobacterium phyllosphaerae (Prokaryotes > Bacteria > Alphaproteobacteria > Methylobacterium)
Derived from the reference map by orthology, which does not show that the pathway is active here.
Class: Metabolism > Amino acid metabolism

[Ornithine biosynthesis, glutamate => ornithine (module M00028, complete in this genome)]
Step 1: L-Glutamate => N-Acetyl-L-glutamate. Acetyl-CoA + L-Glutamate <=> CoA + N-Acetyl-L-glutamate (R00259, EC 2.3.1.1). Catalysed by glutamate N-acetyltransferase / amino-acid N-acetyltransferase: MCBMB27_04378; N-acetylglutamate synthase: MCBMB27_00251.
Step 2: N-Acetyl-L-glutamate => N-Acetyl-L-glutamate 5-phosphate. ATP + N-Acetyl-L-glutamate <=> ADP + N-Acetyl-L-glutamate 5-phosphate (R02649, EC 2.7.2.8). Catalysed by acetylglutamate kinase: MCBMB27_00549.
Step 3: N-Acetyl-L-glutamate 5-phosphate => N-Acetyl-L-glutamate 5-semialdehyde. N-Acetyl-L-glutamate 5-semialdehyde + Orthophosphate + NADP+ <=> N-Acetyl-L-glutamate 5-phosphate + NADPH + H+ (R03443, EC 1.2.1.38). Catalysed by N-acetyl-gamma-glutamyl-phosphate reductase: MCBMB27_00758.
Step 4: N-Acetyl-L-glutamate 5-semialdehyde => N-Acetylornithine. N-Acetylornithine + 2-Oxoglutarate <=> N-Acetyl-L-glutamate 5-semialdehyde + L-Glutamate (R02283, EC 2.6.1.11). Catalysed by acetylornithine/N-succinyldiaminopimelate aminotransferase: MCBMB27_01934.
Step 5: N-Acetylornithine => L-Ornithine. N-Acetylornithine + H2O <=> Acetate + L-Ornithine (R00669, EC 3.5.1.16). Catalysed by acetylornithine deacetylase: MCBMB27_00674, MCBMB27_01192, MCBMB27_01929. Alternatively: N-Acetylornithine + L-Glutamate <=> L-Ornithine + N-Acetyl-L-glutamate (R02282, EC 2.3.1.35). Catalysed by glutamate N-acetyltransferase / amino-acid N-acetyltransferase: MCBMB27_04378.

[Arginine biosynthesis, ornithine => arginine (module M00844, complete in this genome)]
Step 1: Carbamoyl phosphate + L-Ornithine => L-Citrulline. Carbamoyl phosphate + L-Ornithine <=> Orthophosphate + L-Citrulline (R01398, EC 2.1.3.3). Catalysed by ornithine carbamoyltransferase: MCBMB27_01933.
Step 2: L-Citrulline + L-Aspartate => N-(L-Arginino)succinate. ATP + L-Citrulline + L-Aspartate <=> AMP + Diphosphate + N-(L-Arginino)succinate (R01954, EC 6.3.4.5). Catalysed by argininosuccinate synthase: MCBMB27_00190.
Step 3: N-(L-Arginino)succinate => L-Arginine + Fumarate. N-(L-Arginino)succinate <=> Fumarate + L-Arginine (R01086, EC 4.3.2.1). Catalysed by argininosuccinate lyase: MCBMB27_00213, MCBMB27_04013.

[Ornithine-ammonia cycle (module M00978, partly present)]
Step 1: Ammonia => L-Glutamine. ATP + L-Glutamate + Ammonia <=> ADP + Orthophosphate + L-Glutamine (R00253, EC 6.3.1.2). Catalysed by glutamine synthetase: MCBMB27_04570, MCBMB27_04571.
Step 2: L-Glutamine => Carbamoyl phosphate. 2 ATP + L-Glutamine + HCO3- + H2O <=> 2 ADP + Orthophosphate + L-Glutamate + Carbamoyl phosphate (R00575, EC 6.3.5.5). Catalysed by carbamoyl-phosphate synthase large subunit: MCBMB27_00148; carbamoyl-phosphate synthase small subunit: MCBMB27_00151.
Step 3: Carbamoyl phosphate => L-Citrulline. Reaction R01398 (MCBMB27_01933), as in step 1 of module M00844.
Step 4: L-Citrulline => N-(L-Arginino)succinate. Reaction R01954 (MCBMB27_00190), as in step 2 of module M00844.
Step 5: N-(L-Arginino)succinate => L-Arginine. Reaction R01086 (MCBMB27_00213, MCBMB27_04013), as in step 3 of module M00844.
Step 6: L-Arginine => CO2 + Ammonia. Reaction R13308. No gene is listed for this step.

[Further reactions]
  N-Acetyl-L-citrulline => L-Citrulline. N-Acetyl-L-citrulline + H2O <=> Acetate + L-Citrulline (R09107, EC 3.5.1.16). Catalysed by acetylornithine deacetylase: MCBMB27_00674, MCBMB27_01192, MCBMB27_01929.
  L-Arginine => L-Ornithine + Urea. L-Arginine + H2O <=> L-Ornithine + Urea (R00551, EC 3.5.3.1). Catalysed by arginase: MCBMB27_02075.
  L-Glutamate <=> Ammonia. L-Glutamate + NAD+ + H2O <=> 2-Oxoglutarate + Ammonia + NADH + H+ (R00243, EC 1.4.1.2). Catalysed by glutamate dehydrogenase: MCBMB27_05060.
  L-Glutamine => Ammonia. L-Glutamine + H2O <=> L-Glutamate + Ammonia (R00256, EC 3.5.1.2, 3.5.1.38, 6.3.5.5). Catalysed by glutaminase: MCBMB27_03015; carbamoyl-phosphate synthase large subunit: MCBMB27_00148; carbamoyl-phosphate synthase small subunit: MCBMB27_00151; glutamin-(asparagin-)ase: MCBMB27_02915; phosphoribosylformylglycinamidine synthase subunit PurQ / glutaminase: MCBMB27_03883.
  Urea-1-carboxylate => CO2. Urea-1-carboxylate + H2O <=> 2 CO2 + 2 Ammonia (R00005, EC 3.5.1.54). Catalysed by allophanate hydrolase: MCBMB27_05440.
  Urea => Ammonia + HCO3-. Urea + 2 H2O <=> HCO3- + 2 Ammonia (R13420, EC 3.5.1.5). Catalysed by urease subunit alpha: MCBMB27_02304; urease subunit gamma/beta: MCBMB27_02303.

[Other genes on the map]
  MCBMB27_01416: aspartate aminotransferase

[Modules complete in this genome]
  Ornithine biosynthesis, glutamate => ornithine (M00028)
  Arginine biosynthesis, ornithine => arginine (M00844)
